# Bartonella sp. HY761

Carbohydrate-active enzymes of this genome, by CAZy family (locus or protein name [GenBank protein]).
Taxonomy ID: 2979330
Lineage: cellular organisms; Bacteria; Pseudomonadati; Pseudomonadota; Alphaproteobacteria; Hyphomicrobiales; Bartonellaceae; Bartonella; unclassified Bartonella
Glycoside Hydrolases (GH) in 14 proteins; GlycosylTransferases (GT) in 19 proteins; Carbohydrate Esterases (CE) in 1 proteins; Carbohydrate-Binding Modules (CBM) in 2 proteins

GH3 (1): N6A79_05040 (NagZ) [UXN07361.1]
GH19 (2): N6A79_08045 [UXN05273.1]; N6A79_05980 [UXN07532.1]
GH23 (2): N6A79_04110 [UXN07199.1]; N6A79_07665 [UXN05200.1]
GH24 (1): N6A79_12445 [UXN06075.1]
GH25 (1): N6A79_03875 [UXN07793.1]
GH103 (4): N6A79_00685 [UXN07906.1]; N6A79_03300 [UXN07047.1]; N6A79_03885 [UXN07157.1]; N6A79_12250 [UXN06045.1]
GHnc (1): N6A79_10705 [UXN05755.1]
GT2 (1): N6A79_02670 [UXN06932.1]
GT4 (2): N6A79_01415 [UXN06700.1]; N6A79_03170 [UXN07027.1]
GT8 (1): N6A79_14655 [UXN08015.1]
GT19 (1): N6A79_06505 (LpxB) [UXN07626.1]
GT21 (1): N6A79_00650 [UXN06568.1]
GT25 (2): N6A79_12405 [UXN06067.1]; N6A79_10880 [UXN05790.1]
GT28 (1): N6A79_09695 (MurG) [UXN05569.1]
GT30 (1): N6A79_00540 [UXN06548.1]
GT32 (1): N6A79_05485 [UXN07442.1]
GT41 (1): N6A79_10950 [UXN05802.1]
GT51 (4): N6A79_13980 [UXN06355.1]; N6A79_07155 [UXN07739.1]; N6A79_15030 (PbpC) [UXN07921.1]; N6A79_11720 (MtgA) [UXN05948.1]
GT84+GH189+GH94 (1): N6A79_13780 [UXN06317.1]
GT119 (1): N6A79_09700 (FtsW) [UXN05570.1]
GTnc (1): N6A79_14630 [UXN08010.1]
CE11 (1): N6A79_02860 (LpxC) [UXN06966.1]
CBM50 (2): N6A79_08435 [UXN05346.1]; N6A79_05085 [UXN07369.1]